Pathway: Valine, leucine and isoleucine biosynthesis - Sporomusa paucivorans
KEGG pathway spax00290
Organism: Sporomusa paucivorans (Prokaryotes > Bacteria > other Bacillota > Sporomusa)
Projected from a reference pathway through KEGG orthologs, so not all of it need apply to this organism.
Only part of this genome's gene assignments is listed here.
Class: Metabolism > Amino acid metabolism

Reactions:
* L-Threonine => 2-Oxobutanoate. L-Threonine <=> 2-Oxobutanoate + Ammonia (R00996, EC 4.3.1.19). Catalysed by threonine dehydratase: tdcB_3 (SPX_36850).
